# One carbon pool by folate - Dyella japonica
KEGG pathway dja00670
Organism: Dyella japonica (Prokaryotes > Bacteria > other Gammaproteobacteria > Dyella)
Derived from the reference map by orthology, which does not show that the pathway is active here.
Class: Metabolism > Metabolism of cofactors and vitamins

[Cysteine biosynthesis, homocysteine + serine => cysteine (module M00338, complete in this genome)]
(1) L-Serine + L-Homocysteine => L-Cystathionine. L-Serine + L-Homocysteine <=> L-Cystathionine + H2O (R01290, EC 4.2.1.22). Catalysed by cystathionine beta-synthase: HY57_20085.
(2) L-Cystathionine => L-Cysteine. L-Cystathionine + H2O <=> L-Cysteine + Ammonia + 2-Oxobutanoate (R01001, EC 4.4.1.1). Catalysed by cystathionine gamma-lyase: HY57_20045.

[Methionine degradation (module M00035, partly present)]
(1) L-Methionine => S-Adenosyl-L-methionine. Orthophosphate + Diphosphate + S-Adenosyl-L-methionine <=> ATP + L-Methionine + H2O (R00177, EC 2.5.1.6). Catalysed by S-adenosylmethionine synthetase: HY57_06205.
(2) S-Adenosyl-L-methionine => S-Adenosyl-L-homocysteine. Reaction R04858. No gene is listed for this step.
(3) S-Adenosyl-L-homocysteine => L-Homocysteine. S-Adenosyl-L-homocysteine + H2O <=> Adenosine + L-Homocysteine (R00192, EC 3.13.2.1). Catalysed by adenosylhomocysteinase: HY57_06175.
(4) L-Serine + L-Homocysteine => L-Cystathionine. Reaction R01290 (HY57_20085), as in step 1 of module M00338.

[C1-unit interconversion, prokaryotes (module M00140, partly present)]
(1) Tetrahydrofolate <=> 5,10-Methylenetetrahydrofolate. 5,10-Methylenetetrahydrofolate + Glycine + H2O <=> Tetrahydrofolate + L-Serine (R00945, EC 2.1.2.1). Catalysed by glycine hydroxymethyltransferase: glyA (HY57_19525).
(2) 5,10-Methylenetetrahydrofolate <=> 5,10-Methenyltetrahydrofolate. 5,10-Methylenetetrahydrofolate + NADP+ <=> 5,10-Methenyltetrahydrofolate + NADPH (R01220, EC 1.5.1.5). Catalysed by methylenetetrahydrofolate dehydrogenase (NADP+) / methenyltetrahydrofolate cyclohydrolase: HY57_12470.
(3) 5,10-Methenyltetrahydrofolate <=> 10-Formyltetrahydrofolate. 5,10-Methenyltetrahydrofolate + H2O <=> 10-Formyltetrahydrofolate + H+ (R01655, EC 3.5.4.9). Catalysed by methylenetetrahydrofolate dehydrogenase (NADP+) / methenyltetrahydrofolate cyclohydrolase: HY57_12470.
(4) 10-Formyltetrahydrofolate <=> Tetrahydrofolate. Reaction R00943. No gene is listed for this step.

[Further reactions]
- 5-Methyltetrahydrofolate <=> Tetrahydrofolate. 5-Methyltetrahydrofolate + L-Homocysteine <=> Tetrahydrofolate + L-Methionine (R00946, EC 2.1.1.13). Catalysed by 5-methyltetrahydrofolate--homocysteine methyltransferase: HY57_10235, HY57_10240.
- Tetrahydrofolate <=> 5,10-Methylenetetrahydrofolate. [Protein]-S8-aminomethyldihydrolipoyllysine + Tetrahydrofolate <=> Dihydrolipoylprotein + 5,10-Methylenetetrahydrofolate + Ammonia (R04125, EC 2.1.2.10). Catalysed by glycine cleavage system T protein (aminomethyltransferase): gcvT (HY57_19900).
- 5,10-Methylenetetrahydrofolate <=> Dihydrofolate. dUMP + 5,10-Methylenetetrahydrofolate <=> Dihydrofolate + dTMP (R02101, EC 2.1.1.45). Catalysed by thymidylate synthase: HY57_08125.
- Dihydrofolate <=> Tetrahydrofolate. Tetrahydrofolate + NAD+ <=> Dihydrofolate + NADH + H+ (R00936, EC 1.5.1.3). Catalysed by dihydrofolate reductase: HY57_08130.
- Dihydrofolate <=> Tetrahydrofolate. Tetrahydrofolate + NADP+ <=> Dihydrofolate + NADPH + H+ (R00939, EC 1.5.1.3). Catalysed by dihydrofolate reductase: HY57_08130.
- 5,10-Methylenetetrahydrofolate => 5-Methyltetrahydrofolate. 5-Methyltetrahydrofolate + NAD+ <=> 5,10-Methylenetetrahydrofolate + NADH + H+ (R07168, EC 1.5.1.54). Catalysed by methylenetetrahydrofolate reductase (NADH): HY57_06120.
- 5,10-Methenyltetrahydrofolate => Folinic acid. Folinic acid <=> 5,10-Methenyltetrahydrofolate + H2O (R02300, EC 2.1.2.10). Catalysed by glycine cleavage system T protein (aminomethyltransferase): gcvT.
- Folinic acid => 5,10-Methenyltetrahydrofolate. ATP + Folinic acid + H+ <=> ADP + Orthophosphate + 5,10-Methenyltetrahydrofolate (R02301, EC 6.3.3.2). Catalysed by 5-formyltetrahydrofolate cyclo-ligase: HY57_05750.
- 5,10-Methenyltetrahydrofolate => Tetrahydrofolate. 5'-Phosphoribosylglycinamide + 5,10-Methenyltetrahydrofolate + H2O <=> 5'-Phosphoribosyl-N-formylglycinamide + Tetrahydrofolate (R04326, EC 2.1.2.2). Catalysed by phosphoribosylglycinamide formyltransferase 1: HY57_07625.
- 10-Formyltetrahydrofolate => Tetrahydrofolate. 10-Formyltetrahydrofolate + H2O <=> Formate + Tetrahydrofolate (R00944, EC 3.5.1.10). Catalysed by formyltetrahydrofolate deformylase: purU (HY57_09405).
- 10-Formyltetrahydrofolate <=> Tetrahydrofolate. 10-Formyltetrahydrofolate + 5'-Phosphoribosylglycinamide <=> Tetrahydrofolate + 5'-Phosphoribosyl-N-formylglycinamide (R04325, EC 2.1.2.2). Catalysed by phosphoribosylglycinamide formyltransferase 1: HY57_07625.
- 10-Formyltetrahydrofolate <=> Tetrahydrofolate. 10-Formyltetrahydrofolate + 1-(5'-Phosphoribosyl)-5-amino-4-imidazolecarboxamide <=> Tetrahydrofolate + 1-(5'-Phosphoribosyl)-5-formamido-4-imidazolecarboxamide (R04560, EC 2.1.2.3). Catalysed by phosphoribosylaminoimidazolecarboxamide formyltransferase / IMP cyclohydrolase: purH (HY57_00360).
- Folate => Tetrahydrofolate. Tetrahydrofolate + 2 NAD+ <=> Folate + 2 NADH + 2 H+ (R00937, EC 1.5.1.3). Catalysed by dihydrofolate reductase: HY57_08130.
- Folate => Tetrahydrofolate. Tetrahydrofolate + 2 NADP+ <=> Folate + 2 NADPH + 2 H+ (R00940, EC 1.5.1.3). Catalysed by dihydrofolate reductase: HY57_08130.
- Folate <=> Dihydrofolate. Dihydrofolate + NAD+ <=> Folate + NADH + H+ (R02235, EC 1.5.1.3). Catalysed by dihydrofolate reductase: HY57_08130.
- Folate <=> Dihydrofolate. Dihydrofolate + NADP+ <=> Folate + NADPH + H+ (R02236, EC 1.5.1.3). Catalysed by dihydrofolate reductase: HY57_08130.

[Other genes on the map]
- HY57_16000: glycine dehydrogenase [K00281; EC 1.4.4.2]
- HY57_05505: dihydrolipoamide dehydrogenase [K00382; EC 1.8.1.4]
- HY57_11105: dihydrolipoamide dehydrogenase [K00382; EC 1.8.1.4]
- HY57_19895: glycine cleavage system protein H [K02437]

[Modules complete in this genome]
- Tetrahydrofolate biosynthesis, GTP => THF (M00126)
- Cysteine biosynthesis, homocysteine + serine => cysteine (M00338)
- Glycine cleavage system (M00621)
